Pathway: Peptidoglycan biosynthesis - Ideonella dechloratans
KEGG pathway idc00550
Organism: Ideonella dechloratans (Prokaryotes > Bacteria > Betaproteobacteria > Ideonella)
Derived from the reference map by orthology, which does not show that the pathway is active here.
Class: Metabolism > Glycan biosynthesis and metabolism

Peptidoglycan is a macromolecule made of long aminosugar strands cross-linked by short peptides. It forms the cell wall in bacteria surrounding the cytoplasmic membrane. The glycan strands are typically comprised of repeating N-acetylglucosamine (GlcNAc) and N-acetylmuramic acid (MurNAc) disaccharides. Each MurNAc is linked to a peptide of three to five amino acid residues. Disaccharide subunits are first assembled on the cytoplasmic side of the bacterial membrane on a polyisoprenoid anchor (lipid I and II). Polymerization of disaccharide subunits by transglycosylases and cross-linking of glycan strands by transpeptidases occur on the other side of the membrane. Bacterial cell wall biosynthesis inhibitors form a major class of antibiotics.

Reactions
  UDP-N-acetyl-alpha-D-glucosamine => UDP-N-acetyl-3-(1-carboxyvinyl)-D-glucosamine. Phosphoenolpyruvate + UDP-N-acetyl-alpha-D-glucosamine <=> UDP-N-acetyl-3-(1-carboxyvinyl)-D-glucosamine + Orthophosphate (R00660, EC 2.5.1.7). Catalysed by UDP-N-acetylglucosamine 1-carboxyvinyltransferase: murA (LRM40_04070).
  UDP-N-acetyl-3-(1-carboxyvinyl)-D-glucosamine => UDP-N-acetylmuramate. UDP-N-acetylmuramate + NAD+ <=> UDP-N-acetyl-3-(1-carboxyvinyl)-D-glucosamine + NADH + H+ (R03191, EC 1.3.1.98). Catalysed by UDP-N-acetylmuramate dehydrogenase: murB (LRM40_06270).
  UDP-N-acetylmuramate => UDP-N-acetylmuramoyl-L-alanine. ATP + UDP-N-acetylmuramate + L-Alanine <=> ADP + Orthophosphate + UDP-N-acetylmuramoyl-L-alanine (R03193, EC 6.3.2.8). Catalysed by UDP-N-acetylmuramate--alanine ligase: murC (LRM40_04725).
  UDP-N-acetylmuramoyl-L-alanine => UDP-N-acetylmuramoyl-L-alanyl-D-glutamate. ATP + UDP-N-acetylmuramoyl-L-alanine + D-Glutamate <=> ADP + Orthophosphate + UDP-N-acetylmuramoyl-L-alanyl-D-glutamate (R02783, EC 6.3.2.9). Catalysed by UDP-N-acetylmuramoylalanine--D-glutamate ligase: murD (LRM40_04710).
  UDP-N-acetylmuramoyl-L-alanyl-gamma-D-glutamyl-L-lysine + D-Alanyl-D-alanine => UDPMurNAc(oyl-L-Ala-D-gamma-Glu-L-Lys-D-Ala-D-Ala). ATP + UDP-N-acetylmuramoyl-L-alanyl-gamma-D-glutamyl-L-lysine + D-Alanyl-D-alanine <=> ADP + Orthophosphate + UDPMurNAc(oyl-L-Ala-D-gamma-Glu-L-Lys-D-Ala-D-Ala) (R04573, EC 6.3.2.10). Catalysed by UDP-N-acetylmuramoyl-tripeptide--D-alanyl-D-alanine ligase: murF (LRM40_04700).
  UDPMurNAc(oyl-L-Ala-D-gamma-Glu-L-Lys-D-Ala-D-Ala) + di-trans,poly-cis-Undecaprenyl phosphate => MurAc(oyl-L-Ala-D-gamma-Glu-L-Lys-D-Ala-D-Ala)-diphospho-undecaprenol. UDPMurNAc(oyl-L-Ala-D-gamma-Glu-L-Lys-D-Ala-D-Ala) + di-trans,poly-cis-Undecaprenyl phosphate <=> UMP + MurAc(oyl-L-Ala-D-gamma-Glu-L-Lys-D-Ala-D-Ala)-diphospho-undecaprenol (R05629, EC 2.7.8.13). Catalysed by phospho-N-acetylmuramoyl-pentapeptide-transferase: mraY (LRM40_04705).
  MurAc(oyl-L-Ala-D-gamma-Glu-L-Lys-D-Ala-D-Ala)-diphospho-undecaprenol => Undecaprenyl-diphospho-N-acetylmuramoyl-(N-acetylglucosamine)-L-alanyl-gamma-D-glutamyl-L-lysyl-D-alanyl-D-alanine. MurAc(oyl-L-Ala-D-gamma-Glu-L-Lys-D-Ala-D-Ala)-diphospho-undecaprenol + UDP-N-acetyl-alpha-D-glucosamine <=> Undecaprenyl-diphospho-N-acetylmuramoyl-(N-acetylglucosamine)-L-alanyl-gamma-D-glutamyl-L-lysyl-D-alanyl-D-alanine + UDP (R05662, EC 2.4.1.227). Catalysed by UDP-N-acetylglucosamine--N-acetylmuramyl-(pentapeptide) pyrophosphoryl-undecaprenol N-acetylglucosamine transferase: murG (LRM40_04720).
  UDP-N-acetylmuramoyl-L-alanyl-D-glutamate => UDP-N-acetylmuramoyl-L-alanyl-gamma-D-glutamyl-meso-2,6-diaminopimelate. ATP + UDP-N-acetylmuramoyl-L-alanyl-D-glutamate + meso-2,6-Diaminoheptanedioate <=> ADP + Orthophosphate + UDP-N-acetylmuramoyl-L-alanyl-gamma-D-glutamyl-meso-2,6-diaminopimelate (R02788, EC 6.3.2.13). Catalysed by UDP-N-acetylmuramoyl-L-alanyl-D-glutamate--2,6-diaminopimelate ligase: LRM40_04695.
  UDP-N-acetylmuramoyl-L-alanyl-gamma-D-glutamyl-meso-2,6-diaminopimelate + D-Alanyl-D-alanine => UDP-N-acetylmuramoyl-L-alanyl-D-glutamyl-6-carboxy-L-lysyl-D-alanyl-D-alanine. ATP + UDP-N-acetylmuramoyl-L-alanyl-gamma-D-glutamyl-meso-2,6-diaminopimelate + D-Alanyl-D-alanine <=> ADP + Orthophosphate + UDP-N-acetylmuramoyl-L-alanyl-D-glutamyl-6-carboxy-L-lysyl-D-alanyl-D-alanine (R04617, EC 6.3.2.10). Catalysed by UDP-N-acetylmuramoyl-tripeptide--D-alanyl-D-alanine ligase: murF.
  UDP-N-acetylmuramoyl-L-alanyl-D-glutamyl-6-carboxy-L-lysyl-D-alanyl-D-alanine + di-trans,poly-cis-Undecaprenyl phosphate => Undecaprenyl-diphospho-N-acetylmuramoyl-L-alanyl-D-glutamyl-meso-2,6-diaminopimeloyl-D-alanyl-D-alanine. UDP-N-acetylmuramoyl-L-alanyl-D-glutamyl-6-carboxy-L-lysyl-D-alanyl-D-alanine + di-trans,poly-cis-Undecaprenyl phosphate <=> UMP + Undecaprenyl-diphospho-N-acetylmuramoyl-L-alanyl-D-glutamyl-meso-2,6-diaminopimeloyl-D-alanyl-D-alanine (R05630, EC 2.7.8.13). Catalysed by phospho-N-acetylmuramoyl-pentapeptide-transferase: mraY.
  Undecaprenyl-diphospho-N-acetylmuramoyl-L-alanyl-D-glutamyl-meso-2,6-diaminopimeloyl-D-alanyl-D-alanine => Undecaprenyl-diphospho-N-acetylmuramoyl-(N-acetylglucosamine)-L-alanyl-D-glutamyl-meso-2,6-diaminopimeloyl-D-alanyl-D-alanine. Undecaprenyl-diphospho-N-acetylmuramoyl-L-alanyl-D-glutamyl-meso-2,6-diaminopimeloyl-D-alanyl-D-alanine + UDP-N-acetyl-alpha-D-glucosamine <=> Undecaprenyl-diphospho-N-acetylmuramoyl-(N-acetylglucosamine)-L-alanyl-D-glutamyl-meso-2,6-diaminopimeloyl-D-alanyl-D-alanine + UDP (R05032, EC 2.4.1.227). Catalysed by UDP-N-acetylglucosamine--N-acetylmuramyl-(pentapeptide) pyrophosphoryl-undecaprenol N-acetylglucosamine transferase: murG.
  UDP-N-acetyl-3-(1-carboxyvinyl)-D-glucosamine => UDP-N-acetylmuramate. UDP-N-acetylmuramate + NADP+ <=> UDP-N-acetyl-3-(1-carboxyvinyl)-D-glucosamine + NADPH + H+ (R03192, EC 1.3.1.98). Catalysed by UDP-N-acetylmuramate dehydrogenase: murB.
  D-Alanine <=> D-Alanyl-D-alanine. ATP + 2 D-Alanine <=> ADP + Orthophosphate + D-Alanyl-D-alanine (R01150, EC 6.3.2.4). Catalysed by D-alanine-D-alanine ligase: LRM40_04730.
  trans,trans-Farnesyl diphosphate => di-trans,poly-cis-Undecaprenyl diphosphate. trans,trans-Farnesyl diphosphate + 8 Isopentenyl diphosphate <=> di-trans,poly-cis-Undecaprenyl diphosphate + 8 Diphosphate (R06447, EC 2.5.1.31). Catalysed by undecaprenyl diphosphate synthase: LRM40_11005.
  di-trans,poly-cis-Undecaprenyl diphosphate => di-trans,poly-cis-Undecaprenyl phosphate. di-trans,poly-cis-Undecaprenyl diphosphate + H2O <=> di-trans,poly-cis-Undecaprenyl phosphate + Orthophosphate (R05627, EC 3.6.1.27). Catalysed by undecaprenyl-diphosphatase: LRM40_06375, LRM40_08195.

Other genes on the map
  LRM40_13875: transglycosylase domain-containing protein [K03814; EC 2.4.99.28]
  LRM40_03875: penicillin-binding protein 1A [K05366; EC 2.4.99.28, 3.4.16.4]
  LRM40_16460: PBP1A family penicillin-binding protein [K05366; EC 2.4.99.28, 3.4.16.4]
  pbpC (LRM40_17525): penicillin-binding protein 1C [K05367; EC 2.4.99.28]
  mrdA (LRM40_16815): penicillin-binding protein 2 [K05515; EC 3.4.16.4]
  LRM40_04690: penicillin-binding protein 2 [K03587; EC 3.4.16.4]
  LRM40_02415: D-alanyl-D-alanine carboxypeptidase [K07258; EC 3.4.16.4]
  dacB (LRM40_15125): D-alanyl-D-alanine carboxypeptidase/D-alanyl-D-alanine-endopeptidase [K07259; EC 3.4.16.4, 3.4.21.-]
